Pathway: Glycerolipid metabolism - Streptomyces leeuwenhoekii
KEGG pathway sle00561
Organism: Streptomyces leeuwenhoekii (Prokaryotes > Bacteria > Actinomycetota > Streptomyces)
Derived from the reference map by orthology, which does not show that the pathway is active here.
Class: Metabolism > Lipid metabolism

Reactions:
  D-Glyceraldehyde <=> D-Glycerate. D-Glyceraldehyde + NAD+ + H2O <=> D-Glycerate + NADH + H+ (R01752, EC 1.2.1.3). Catalysed by aldehyde dehydrogenase (NAD+): sle_27650, sle_64720, sle_54100, sle_32380.
  D-Glycerate => 2-Phospho-D-glycerate. D-Glycerate + ATP <=> 2-Phospho-D-glycerate + ADP (R08572, EC 2.7.1.165). Catalysed by glycerate 2-kinase: sle_13090, sle_49940.
  Glycerol <=> D-Glyceraldehyde. Glycerol + NADP+ <=> D-Glyceraldehyde + NADPH + H+ (R01041, EC 1.1.1.2). Catalysed by alcohol dehydrogenase (NADP+): sle_27390.
